Organism: Fictibacillus enclensis. Proteins placed by automatic annotation (unreviewed entries).

Sub-pathway: phosphatidylglycerol from CDP-diacylglycerol
Step 1 of 2: CDP-diacylglycerol--glycerol-3-phosphate 1-phosphatidyltransferase (EC 2.7.8.5). Genes: AS030_06320 (A0A0V8JDN0)
  a CDP-1,2-diacyl-sn-glycerol + sn-glycerol 3-phosphate = a 1,2-diacyl-sn-glycero-3-phospho-(1'-sn-glycero-3'-phosphate) + CMP + H(+) [RHEA:12593]

Pathway: phosphatidylglycerol biosynthesis (phospholipid metabolism) in Fictibacillus enclensis.
